Pathway: Purine metabolism - Aspergillus luchuensis
KEGG pathway aluc00230
Organism: Aspergillus luchuensis (Eukaryotes > Fungi > Ascomycetes > Eurotiomycetes)
Projected from a reference pathway through KEGG orthologs, so not all of it need apply to this organism.
Class: Metabolism > Nucleotide metabolism

De novo purine biosynthesis, PRPP + glutamine => IMP (module M00048, complete in this genome):
(1) 5-Phospho-alpha-D-ribose 1-diphosphate + L-Glutamine => 5-Phosphoribosylamine. 5-Phosphoribosylamine + Diphosphate + L-Glutamate <=> L-Glutamine + 5-Phospho-alpha-D-ribose 1-diphosphate + H2O (R01072, EC 2.4.2.14). Catalysed by amidophosphoribosyltransferase: ADE4 (AKAW2_60522S).
(2) 5-Phosphoribosylamine => 5'-Phosphoribosylglycinamide. ATP + 5-Phosphoribosylamine + Glycine <=> ADP + Orthophosphate + 5'-Phosphoribosylglycinamide (R04144, EC 6.3.4.13). Catalysed by phosphoribosylamine--glycine ligase / phosphoribosylformylglycinamidine cyclo-ligase: AKAW2_60628S.
(3) 5'-Phosphoribosylglycinamide => 5'-Phosphoribosyl-N-formylglycinamide. 10-Formyltetrahydrofolate + 5'-Phosphoribosylglycinamide <=> Tetrahydrofolate + 5'-Phosphoribosyl-N-formylglycinamide (R04325, EC 2.1.2.2). Catalysed by phosphoribosylglycinamide formyltransferase: AKAW2_21392S.
(4) 5'-Phosphoribosyl-N-formylglycinamide => 2-(Formamido)-N1-(5'-phosphoribosyl)acetamidine. ATP + 5'-Phosphoribosyl-N-formylglycinamide + L-Glutamine + H2O <=> ADP + Orthophosphate + 2-(Formamido)-N1-(5'-phosphoribosyl)acetamidine + L-Glutamate (R04463, EC 6.3.5.3). Catalysed by phosphoribosylformylglycinamidine synthase: AKAW2_10846A.
(5) 2-(Formamido)-N1-(5'-phosphoribosyl)acetamidine => Aminoimidazole ribotide. ATP + 2-(Formamido)-N1-(5'-phosphoribosyl)acetamidine <=> ADP + Orthophosphate + Aminoimidazole ribotide (R04208, EC 6.3.3.1). Catalysed by phosphoribosylamine--glycine ligase / phosphoribosylformylglycinamidine cyclo-ligase: AKAW2_60628S.
(6) Aminoimidazole ribotide => 5-Carboxyamino-1-(5-phospho-D-ribosyl)imidazole. Reaction R07404. No gene is listed for this step.
(7) 5-Carboxyamino-1-(5-phospho-D-ribosyl)imidazole <=> 1-(5-Phospho-D-ribosyl)-5-amino-4-imidazolecarboxylate. Reaction R07405. No gene is listed for this step.
  Alternative to steps 6-7: Aminoimidazole ribotide <=> 1-(5-Phospho-D-ribosyl)-5-amino-4-imidazolecarboxylate. 1-(5-Phospho-D-ribosyl)-5-amino-4-imidazolecarboxylate <=> Aminoimidazole ribotide + CO2 (R04209, EC 4.1.1.21). Catalysed by phosphoribosylaminoimidazole carboxylase: ADE2 (AKAW2_20869A).
(8) 1-(5-Phospho-D-ribosyl)-5-amino-4-imidazolecarboxylate <=> 1-(5'-Phosphoribosyl)-5-amino-4-(N-succinocarboxamide)-imidazole. ATP + 1-(5-Phospho-D-ribosyl)-5-amino-4-imidazolecarboxylate + L-Aspartate <=> ADP + Orthophosphate + 1-(5'-Phosphoribosyl)-5-amino-4-(N-succinocarboxamide)-imidazole (R04591, EC 6.3.2.6). Catalysed by phosphoribosylaminoimidazole-succinocarboxamide synthase: ADE1 (AKAW2_80877A).
(9) 1-(5'-Phosphoribosyl)-5-amino-4-(N-succinocarboxamide)-imidazole <=> 1-(5'-Phosphoribosyl)-5-amino-4-imidazolecarboxamide. 1-(5'-Phosphoribosyl)-5-amino-4-(N-succinocarboxamide)-imidazole <=> Fumarate + 1-(5'-Phosphoribosyl)-5-amino-4-imidazolecarboxamide (R04559, EC 4.3.2.2). Catalysed by adenylosuccinate lyase: ADE13 (AKAW2_21280S).
(10) 1-(5'-Phosphoribosyl)-5-amino-4-imidazolecarboxamide => 1-(5'-Phosphoribosyl)-5-formamido-4-imidazolecarboxamide. 10-Formyltetrahydrofolate + 1-(5'-Phosphoribosyl)-5-amino-4-imidazolecarboxamide <=> Tetrahydrofolate + 1-(5'-Phosphoribosyl)-5-formamido-4-imidazolecarboxamide (R04560, EC 2.1.2.3). Catalysed by phosphoribosylaminoimidazolecarboxamide formyltransferase / IMP cyclohydrolase: ADE17 (AKAW2_51238S).
(11) 1-(5'-Phosphoribosyl)-5-formamido-4-imidazolecarboxamide <=> IMP. IMP + H2O <=> 1-(5'-Phosphoribosyl)-5-formamido-4-imidazolecarboxamide (R01127, EC 3.5.4.10). Catalysed by phosphoribosylaminoimidazolecarboxamide formyltransferase / IMP cyclohydrolase: ADE17.

Adenine ribonucleotide degradation, AMP => Urate (module M00958, complete in this genome):
(1) AMP => IMP. AMP + H2O <=> IMP + Ammonia (R00181, EC 3.5.4.6). Catalysed by AMP deaminase: AMD1 (AKAW2_51053S).
(2) IMP => Inosine. IMP + H2O <=> Inosine + Orthophosphate (R01126, EC 3.1.3.99, 3.1.3.-). Catalysed by IMP and pyridine-specific 5'-nucleotidase: ISN1 (AKAW2_31395S).
(3) From the substrate of step 1: AMP => Adenosine. Reaction R00183. No gene is listed for this step.
(4) Adenosine => Inosine. Adenosine + H2O <=> Inosine + Ammonia (R01560, EC 3.5.4.4). Catalysed by adenosine deaminase: AKAW2_70251A; adenosine deaminase CECR1: AKAW2_51825A.
(5) Inosine <=> Hypoxanthine. Inosine + Orthophosphate <=> Hypoxanthine + alpha-D-Ribose 1-phosphate (R01863, EC 2.4.2.1). Catalysed by purine-nucleoside phosphorylase: AKAW2_60691A.
(6) Hypoxanthine => Xanthine. Hypoxanthine + NAD+ + H2O <=> Xanthine + NADH + H+ (R01768, EC 1.17.1.4). Catalysed by xanthine dehydrogenase/oxidase: AKAW2_10106S, AKAW2_51514S. Alternatively: Hypoxanthine + Oxygen + H2O <=> Xanthine + Hydrogen peroxide (R01769, EC 1.17.3.2). Catalysed by xanthine dehydrogenase/oxidase: AKAW2_10106S, AKAW2_51514S.
(7) Xanthine => Urate. Xanthine + NAD+ + H2O <=> Urate + NADH + H+ (R02103, EC 1.17.1.4). Catalysed by xanthine dehydrogenase/oxidase: AKAW2_10106S, AKAW2_51514S. Alternatively: Xanthine + H2O + Oxygen <=> Urate + Hydrogen peroxide (R02107, EC 1.17.3.2). Catalysed by xanthine dehydrogenase/oxidase: AKAW2_10106S, AKAW2_51514S.

Adenine ribonucleotide biosynthesis, IMP => ADP,ATP (module M00049, complete in this genome):
(1) IMP => N6-(1,2-Dicarboxyethyl)-AMP. GTP + IMP + L-Aspartate <=> GDP + Orthophosphate + N6-(1,2-Dicarboxyethyl)-AMP (R01135, EC 6.3.4.4). Catalysed by adenylosuccinate synthase: AKAW2_10248A.
(2) N6-(1,2-Dicarboxyethyl)-AMP => AMP. N6-(1,2-Dicarboxyethyl)-AMP <=> Fumarate + AMP (R01083, EC 4.3.2.2). Catalysed by adenylosuccinate lyase: ADE13.
(3) AMP <=> ADP. ATP + AMP <=> 2 ADP (R00127, EC 2.7.4.3). Catalysed by adenylate kinase: ADK1 (AKAW2_11281S); adenylate kinase: FAP7 (AKAW2_70760A). Alternatively: Nucleoside triphosphate + AMP <=> NDP + ADP (R00333, EC 2.7.4.10). Catalysed by nucleoside-triphosphate--adenylate kinase: AKAW2_20601A.
(4) ADP <=> ATP. ATP + NDP <=> ADP + Nucleoside triphosphate (R00331, EC 2.7.4.6). Catalysed by nucleoside-diphosphate kinase: NDK1 (AKAW2_40593A).

Guanine ribonucleotide biosynthesis, IMP => GDP,GTP (module M00050, complete in this genome):
(1) IMP => Xanthosine 5'-phosphate. IMP + NAD+ + H2O <=> Xanthosine 5'-phosphate + NADH + H+ (R01130, EC 1.1.1.205). Catalysed by IMP dehydrogenase: AKAW2_11452S.
(2) Xanthosine 5'-phosphate => GMP. ATP + Xanthosine 5'-phosphate + Ammonia <=> AMP + Diphosphate + GMP (R01230, EC 6.3.5.2). Catalysed by GMP synthase (glutamine-hydrolysing): GUA1 (AKAW2_11217S). Alternatively: ATP + Xanthosine 5'-phosphate + L-Glutamine + H2O <=> AMP + Diphosphate + GMP + L-Glutamate (R01231, EC 6.3.5.2). Catalysed by GMP synthase (glutamine-hydrolysing): GUA1.
(3) GMP <=> GDP. ATP + GMP <=> ADP + GDP (R00332, EC 2.7.4.8). Catalysed by guanylate kinase: GUK1 (AKAW2_30949A).
(4) GDP <=> GTP. ATP + GDP <=> ADP + GTP (R00330, EC 2.7.4.6). Catalysed by nucleoside-diphosphate kinase: NDK1.

Deoxyribonucleotide biosynthesis, ADP/GDP/CDP/UDP => dATP/dGTP/dCTP/dUTP (module M00053, complete in this genome):
(1) ADP => dADP. dADP + Thioredoxin disulfide + H2O <=> Thioredoxin + ADP (R02017, EC 1.17.4.1). Catalysed by ribonucleoside-diphosphate reductase subunit M1: RNR1 (AKAW2_51140A); ribonucleoside-diphosphate reductase subunit M2: RNR2 (AKAW2_41295S).
(2) dADP <=> dATP. ATP + dADP <=> ADP + dATP (R01137, EC 2.7.4.6). Catalysed by nucleoside-diphosphate kinase: NDK1.
(3) New starting compound: GDP => dGDP. dGDP + Thioredoxin disulfide + H2O <=> GDP + Thioredoxin (R02019, EC 1.17.4.1). Catalysed by ribonucleoside-diphosphate reductase subunit M1: RNR1; ribonucleoside-diphosphate reductase subunit M2: RNR2.
(4) dGDP <=> dGTP. ATP + dGDP <=> ADP + dGTP (R01857, EC 2.7.4.6). Catalysed by nucleoside-diphosphate kinase: NDK1.
(5) New starting compound: CDP => dCDP. dCDP + Thioredoxin disulfide + H2O <=> Thioredoxin + CDP (R02024, EC 1.17.4.1). Catalysed by ribonucleoside-diphosphate reductase subunit M1: RNR1; ribonucleoside-diphosphate reductase subunit M2: RNR2.
(6) dCDP => dCTP. ATP + dCDP <=> ADP + dCTP (R02326, EC 2.7.4.6). Catalysed by nucleoside-diphosphate kinase: NDK1.
(7) New starting compound: UDP => dUDP. dUDP + Thioredoxin disulfide + H2O <=> Thioredoxin + UDP (R02018, EC 1.17.4.1). Catalysed by ribonucleoside-diphosphate reductase subunit M1: RNR1; ribonucleoside-diphosphate reductase subunit M2: RNR2.
(8) dUDP => dUTP. ATP + dUDP <=> ADP + dUTP (R02331, EC 2.7.4.6). Catalysed by nucleoside-diphosphate kinase: NDK1.

Purine degradation, xanthine => urea (module M00546, partly present):
(1) Xanthine => Urate. Reaction R02103 (AKAW2_10106S, AKAW2_51514S), as in step 7 of module M00958. Alternatively: Reaction R02107 (AKAW2_10106S, AKAW2_51514S), as in step 7 of module M00958.
(2) Urate => 5-Hydroxyisourate. Urate + Oxygen + H2O <=> 5-Hydroxyisourate + Hydrogen peroxide (R02106, EC 1.7.3.3). Catalysed by urate oxidase: AKAW2_21127A, AKAW2_40206S.
(3) 5-Hydroxyisourate => 5-Hydroxy-2-oxo-4-ureido-2,5-dihydro-1H-imidazole-5-carboxylate. 5-Hydroxyisourate + H2O <=> 5-Hydroxy-2-oxo-4-ureido-2,5-dihydro-1H-imidazole-5-carboxylate (R06601, EC 3.5.2.17). Catalysed by 5-hydroxyisourate hydrolase: AKAW2_10584A.
(4) 5-Hydroxy-2-oxo-4-ureido-2,5-dihydro-1H-imidazole-5-carboxylate => (S)-Allantoin. Reaction R06604. No gene is listed for this step.
(5) (S)-Allantoin <=> Allantoate. (S)-Allantoin + H2O <=> Allantoate (R02425, EC 3.5.2.5). Catalysed by allantoinase: AKAW2_41020A.
(6) Allantoate <=> Urea. Allantoate + H2O <=> (S)-Ureidoglycolate + Urea (R02422, EC 3.5.3.4). Catalysed by allantoicase: DAL2 (AKAW2_10717A).

Guanine ribonucleotide degradation, GMP => Urate (module M00959, partly present):
(1) GMP => Guanosine. Reaction R01227. No gene is listed for this step.
(2) Guanosine <=> Guanine. Guanosine + Orthophosphate <=> Guanine + alpha-D-Ribose 1-phosphate (R02147, EC 2.4.2.1). Catalysed by purine-nucleoside phosphorylase: AKAW2_60691A.
(3) Guanine => Xanthine. Guanine + H2O <=> Xanthine + Ammonia (R01676, EC 3.5.4.3). Catalysed by guanine deaminase: AKAW2_40804A, AKAW2_80103S.
(4) Xanthine => Urate. Reaction R02103 (AKAW2_10106S, AKAW2_51514S), as in step 7 of module M00958. Alternatively: Reaction R02107 (AKAW2_10106S, AKAW2_51514S), as in step 7 of module M00958.

Further reactions:
  D-Ribose 5-phosphate => 5-Phospho-alpha-D-ribose 1-diphosphate. ATP + D-Ribose 5-phosphate <=> AMP + 5-Phospho-alpha-D-ribose 1-diphosphate (R01049, EC 2.7.6.1). Catalysed by ribose-phosphate pyrophosphokinase: PRS5 (AKAW2_10790S), AKAW2_11933A, AKAW2_51555A.
  1-(5'-Phosphoribosyl)-5-amino-4-imidazolecarboxamide <=> 5-Amino-4-imidazolecarboxyamide. 1-(5'-Phosphoribosyl)-5-amino-4-imidazolecarboxamide + Diphosphate <=> 5-Amino-4-imidazolecarboxyamide + 5-Phospho-alpha-D-ribose 1-diphosphate (R04378, EC 2.4.2.7). Catalysed by adenine phosphoribosyltransferase: APT1 (AKAW2_80999S).
  Adenine => Hypoxanthine. Adenine + H2O <=> Hypoxanthine + Ammonia (R01244, EC 3.5.4.2). Catalysed by adenine deaminase: AAH1 (AKAW2_60874A).
  Adenine <=> Deoxyadenosine. Deoxyadenosine + Orthophosphate <=> Adenine + 2-Deoxy-D-ribose 1-phosphate (R02557, EC 2.4.2.1). Catalysed by purine-nucleoside phosphorylase: AKAW2_60691A.
  dAMP <=> dADP. ATP + dAMP <=> ADP + dADP (R01547, EC 2.7.4.3). Catalysed by adenylate kinase: ADK1; adenylate kinase: FAP7.
  dAMP <=> Deoxyadenosine. dAMP + H2O <=> Deoxyadenosine + Orthophosphate (R02088, EC 3.1.3.89). Catalysed by 5'-deoxynucleotidase: AKAW2_21305A.
  Deoxyadenosine => Deoxyinosine. Deoxyadenosine + H2O <=> Deoxyinosine + Ammonia (R02556, EC 3.5.4.4). Catalysed by adenosine deaminase: AKAW2_70251A; adenosine deaminase CECR1: AKAW2_51825A.
  Deoxyinosine <=> Hypoxanthine. Deoxyinosine + Orthophosphate <=> Hypoxanthine + 2-Deoxy-D-ribose 1-phosphate (R02748, EC 2.4.2.1). Catalysed by purine-nucleoside phosphorylase: AKAW2_60691A.
  Adenine => 8-Hydroxyadenine. Adenine + NAD+ + H2O <=> 8-Hydroxyadenine + NADH + H+ (R12987, EC 1.17.1.4). Catalysed by xanthine dehydrogenase/oxidase: AKAW2_10106S, AKAW2_51514S.
  8-Hydroxyadenine => 2,8-Dihydroxyadenine. 8-Hydroxyadenine + NAD+ + H2O <=> 2,8-Dihydroxyadenine + NADH + H+ (R12988, EC 1.17.1.4). Catalysed by xanthine dehydrogenase/oxidase: AKAW2_10106S, AKAW2_51514S.
  8-Hydroxyadenine => 2,8-Dihydroxyadenine. 8-Hydroxyadenine + H2O + Oxygen <=> 2,8-Dihydroxyadenine + Hydrogen peroxide (R12990, EC 1.17.3.2). Catalysed by xanthine dehydrogenase/oxidase: AKAW2_10106S, AKAW2_51514S.
  Adenine => 8-Hydroxyadenine. Adenine + H2O + Oxygen <=> 8-Hydroxyadenine + Hydrogen peroxide (R12989, EC 1.17.3.2). Catalysed by xanthine dehydrogenase/oxidase: AKAW2_10106S, AKAW2_51514S.
  AMP <=> Adenine. AMP + Diphosphate <=> Adenine + 5-Phospho-alpha-D-ribose 1-diphosphate (R00190, EC 2.4.2.7). Catalysed by adenine phosphoribosyltransferase: APT1.
  Adenosine <=> AMP. ATP + Adenosine <=> ADP + AMP (R00185, EC 2.7.1.20). Catalysed by adenosine kinase: ADO1 (AKAW2_70847S).
  Adenosine <=> Adenine. Adenosine + Orthophosphate <=> Adenine + alpha-D-Ribose 1-phosphate (R01561, EC 2.4.2.1). Catalysed by purine-nucleoside phosphorylase: AKAW2_60691A.
  Xanthosine <=> Xanthine. Xanthosine + Orthophosphate <=> Xanthine + alpha-D-Ribose 1-phosphate (R02297, EC 2.4.2.1). Catalysed by purine-nucleoside phosphorylase: AKAW2_60691A.
  (S)-Ureidoglycolate <=> Urea + Glyoxylate. (S)-Ureidoglycolate <=> Glyoxylate + Urea (R00776, EC 4.3.2.3). Catalysed by ureidoglycolate lyase: AKAW2_70643S.
  Urea => HCO3- + Ammonia. Urea + 2 H2O <=> HCO3- + 2 Ammonia (R13420, EC 3.5.1.5). Catalysed by urease: URE1 (AKAW2_20521A).
  ADP => AMP. ADP + H2O <=> AMP + Orthophosphate (R00122, EC 3.6.1.5). Catalysed by Golgi apyrase: YND1 (AKAW2_40922A).
  ADP => P1,P4-Bis(5'-adenosyl)tetraphosphate. ADP + ATP <=> Orthophosphate + P1,P4-Bis(5'-adenosyl)tetraphosphate (R00126, EC 2.7.7.53). Catalysed by sulfate adenylyltransferase (ADP) / ATP adenylyltransferase: APA2 (AKAW2_70614S).
  ATP => ADP. ATP + H2O <=> ADP + Orthophosphate (R00086, EC 3.6.1.5). Catalysed by Golgi apyrase: YND1.
  ATP => 3',5'-Cyclic AMP. ATP <=> 3',5'-Cyclic AMP + Diphosphate (R00089, EC 4.6.1.1). Catalysed by adenylate cyclase: CYR1 (AKAW2_80134A).
  GDP => GMP. GDP + H2O <=> GMP + Orthophosphate (R00328, EC 3.6.1.5). Catalysed by Golgi apyrase: YND1.
  dGTP => dGMP. dGTP + H2O <=> dGMP + Diphosphate (R01855, EC 3.6.1.-). Catalysed by XTP/dITP diphosphohydrolase: HAM1 (AKAW2_70759S).
  dGMP <=> Deoxyguanosine. dGMP + H2O <=> Deoxyguanosine + Orthophosphate (R01968, EC 3.1.3.89). Catalysed by 5'-deoxynucleotidase: AKAW2_21305A.
  dGMP <=> dGDP. ATP + dGMP <=> ADP + dGDP (R02090, EC 2.7.4.8). Catalysed by guanylate kinase: GUK1.
  N6-Succino-2-amino-2'-deoxyadenylate => dZMP. N6-Succino-2-amino-2'-deoxyadenylate <=> dZMP + Fumarate (R12851, EC 4.3.2.2). Catalysed by adenylosuccinate lyase: ADE13.
  dZMP => dZDP. dZMP + ATP <=> dZDP + ADP (R12852, EC 2.7.4.8). Catalysed by guanylate kinase: GUK1.
  dZDP => dZTP. dZDP + ATP <=> dZTP + ADP (R12853, EC 2.7.4.6). Catalysed by nucleoside-diphosphate kinase: NDK1.
  Deoxyguanosine <=> Guanine. Deoxyguanosine + Orthophosphate <=> Guanine + 2-Deoxy-D-ribose 1-phosphate (R01969, EC 2.4.2.1). Catalysed by purine-nucleoside phosphorylase: AKAW2_60691A.
  GTP => GDP. GTP + H2O <=> GDP + Orthophosphate (R00335, EC 3.6.1.5). Catalysed by Golgi apyrase: YND1.
  Guanosine 3'-diphosphate 5'-triphosphate <=> Guanosine 3',5'-bis(diphosphate). Guanosine 3'-diphosphate 5'-triphosphate + H2O <=> Guanosine 3',5'-bis(diphosphate) + Orthophosphate (R03409, EC 3.6.1.11). Catalysed by exopolyphosphatase: PPX1 (AKAW2_40585A).
  GTP => 3',5'-Cyclic GMP. GTP <=> 3',5'-Cyclic GMP + Diphosphate (R00434, EC 4.6.1.1). Catalysed by adenylate cyclase: CYR1.
  P1,P3-Bis(5'-adenosyl) triphosphate => ADP. P1,P3-Bis(5'-adenosyl) triphosphate + H2O <=> ADP + AMP (R00187, EC 3.6.1.29). Catalysed by bis(5'-adenosyl)-triphosphatase: AKAW2_21304S.
  ITP => IDP. ITP + H2O <=> IDP + Orthophosphate (R00719, EC 3.6.1.5). Catalysed by Golgi apyrase: YND1.
  IDP <=> ITP. ATP + IDP <=> ADP + ITP (R00722, EC 2.7.4.6). Catalysed by nucleoside-diphosphate kinase: NDK1.
  ITP => IMP. ITP + H2O <=> IMP + Diphosphate (R00720, EC 3.6.1.66). Catalysed by XTP/dITP diphosphohydrolase: HAM1.
  IDP => IMP. IDP + H2O <=> IMP + Orthophosphate (R00961, EC 3.6.1.5). Catalysed by Golgi apyrase: YND1.
  ADP-ribose => D-Ribose 5-phosphate. ADP-ribose + H2O <=> AMP + D-Ribose 5-phosphate (R01054, EC 3.6.1.13, 3.6.1.-). Catalysed by ADP-ribose diphosphatase: AKAW2_50822A.
  ADP-ribose => alpha-D-Ribose 1-phosphate. ADP-ribose + H2O <=> alpha-D-Ribose 1-phosphate + AMP (R01885, EC 3.6.1.21). Catalysed by ADP-sugar diphosphatase: AKAW2_50821S.
  alpha-D-Ribose 1-phosphate <=> D-Ribose 5-phosphate (R01057, EC 5.4.2.2). Catalysed by phosphoglucomutase: PGM2 (AKAW2_10634S), PGM3 (AKAW2_11569A).
  XTP => Xanthosine 5'-phosphate. XTP + H2O <=> Xanthosine 5'-phosphate + Diphosphate (R02720, EC 3.6.1.66). Catalysed by XTP/dITP diphosphohydrolase: HAM1.
  dIDP <=> dITP. ATP + dIDP <=> ADP + dITP (R03530, EC 2.7.4.6). Catalysed by nucleoside-diphosphate kinase: NDK1.
  dITP => 2'-Deoxyinosine 5'-phosphate. dITP + H2O <=> 2'-Deoxyinosine 5'-phosphate + Diphosphate (R03531, EC 3.6.1.66). Catalysed by XTP/dITP diphosphohydrolase: HAM1.
  Sulfate => Adenylyl sulfate. ATP + Sulfate <=> Diphosphate + Adenylyl sulfate (R00529, EC 2.7.7.4). Catalysed by sulfate adenylyltransferase: MET3 (AKAW2_80842S).
  Adenylyl sulfate => 3'-Phosphoadenylyl sulfate. ATP + Adenylyl sulfate <=> ADP + 3'-Phosphoadenylyl sulfate (R00509, EC 2.7.1.25). Catalysed by adenylylsulfate kinase: MET14 (AKAW2_30714A).
  Adenylyl sulfate => P1,P4-Bis(5'-adenosyl)tetraphosphate. Adenylyl sulfate + ATP <=> Sulfate + P1,P4-Bis(5'-adenosyl)tetraphosphate (R01618, EC 2.7.7.53). Catalysed by sulfate adenylyltransferase (ADP) / ATP adenylyltransferase: APA2.

Compounds on the reference map, across all species:
ATP; ADP; CO2; Ammonia; AMP; GDP; Glycine; DNA; GTP; RNA; Glyoxylate; 3'-Phosphoadenylyl sulfate; Adenosine 3',5'-bisphosphate; Sulfate; L-Glutamine; ITP; Urea; IDP; D-Ribose 5-phosphate; 5-Phospho-alpha-D-ribose 1-diphosphate; IMP; dATP; GMP; Adenine; Carbamoyl phosphate; dADP; Oxalate; Adenosine; Adenylyl sulfate; Guanine; Hypoxanthine; dGTP; HCO3-; Inosine; ADP-ribose; Deoxyguanosine; dAMP; dGDP; dGMP; Urate; Xanthine; Guanosine; Allantoate; Deoxyadenosine; 3',5'-Cyclic AMP; (S)-Ureidoglycolate; alpha-D-Ribose 1-phosphate; Xanthosine 5'-phosphate; XTP; Oxalureate; 3',5'-Cyclic GMP; Guanosine 3',5'-bis(diphosphate); P1,P4-Bis(5'-adenosyl)tetraphosphate; P1,P4-Bis(5'-guanosyl) tetraphosphate; dIDP; dITP; 3'-AMP; Oxamate; Xanthosine; (S)-Ureidoglycine; (R)(-)-Allantoin; (S)-Allantoin; 2',3'-Cyclic AMP; N-Formiminoglycine; 5-Phosphoribosylamine; Aminoimidazole ribotide; Adenosine tetraphosphate; Inosine 5'-tetraphosphate; N6-(1,2-Dicarboxyethyl)-AMP; 5'-Phosphoribosylglycinamide; 5-Amino-4-imidazolecarboxyamide; 5'-Phosphoribosyl-N-formylglycinamide; P1,P4-Bis(5'-xanthosyl) tetraphosphate; Guanosine 3'-diphosphate 5'-triphosphate; 2-(Formamido)-N1-(5'-phosphoribosyl)acetamidine; 1-(5'-Phosphoribosyl)-5-amino-4-imidazolecarboxamide; 1-(5'-Phosphoribosyl)-5-formamido-4-imidazolecarboxamide; 1-(5-Phospho-D-ribosyl)-5-amino-4-imidazolecarboxylate; 1-(5'-Phosphoribosyl)-5-amino-4-(N-succinocarboxamide)-imidazole; 5-Aminoimidazole; Deoxyinosine; Urate-3-ribonucleoside; 5-Ureido-4-imidazole carboxylate; 5-Amino-4-imidazole carboxylate; Acetyl adenylate; Guanosine 3'-phosphate; 2',3'-Cyclic GMP; Imidazolone; 2'-Deoxyinosine 5'-phosphate; P1,P3-Bis(5'-adenosyl) triphosphate; 5'-Benzoylphosphoadenosine; 5'-Butyrylphosphoinosine; 5-Hydroxyisourate; 5-Hydroxy-2-oxo-4-ureido-2,5-dihydro-1H-imidazole-5-carboxylate; 5-Carboxyamino-1-(5-phospho-D-ribosyl)imidazole; N6-Succino-2-amino-2'-deoxyadenylate; dZMP; dZDP; dZTP; 8-Hydroxyadenine; 2,8-Dihydroxyadenine

Modules complete in this genome:
  De novo purine biosynthesis, PRPP + glutamine => IMP (M00048)
  Adenine ribonucleotide biosynthesis, IMP => ADP,ATP (M00049)
  Guanine ribonucleotide biosynthesis, IMP => GDP,GTP (M00050)
  Deoxyribonucleotide biosynthesis, ADP/GDP/CDP/UDP => dATP/dGTP/dCTP/dUTP (M00053)
  PRPP biosynthesis, ribose-5P => PRPP (M00005)
  Adenine ribonucleotide degradation, AMP => Urate (M00958)

Related pathways:
  Pentose phosphate pathway; Arginine biosynthesis; Alanine, aspartate and glutamate metabolism; Glycine, serine and threonine metabolism; Histidine metabolism; Glyoxylate and dicarboxylate metabolism; Thiamine metabolism; Riboflavin metabolism; Folate biosynthesis
